A KEGG organism pathway
Organism: Camelus dromedarius (Arabian camel) (Eukaryotes > Animals > Mammals > Artiodactyla) (part 1 of 2)
Derived from the reference map by orthology, which does not show that the pathway is active here.

[Interactions and regulation (reference wiring, genes placed by orthology)]
- Testosterone activates AR.
- Dihydrotestosterone activates AR.
- The complex of AR + HSP90AB1/HSP90AA1/HSP90B1 activates AR.
- Progesterone/Flutamide/Estradiol-17beta activates AR.
- Cholesterol binds SHH.
- SHH inhibits PTCH1.
- PTCH1 inhibits SMO.
- SMO activates SUFU.
- SUFU has lost its interaction with GLI1/GLI2/GLI3.
- GLI1/GLI2/GLI3 induces expression of BMP2/BMP4, GLI1, WNT1 group (WNT1, WNT2, WNT2B, WNT3, WNT3A, WNT4, WNT5A, WNT5B, WNT6, WNT7B, WNT7A, WNT8B, WNT8A, WNT9B, WNT9A, WNT10A, WNT10B, WNT11, WNT16), HHIP and PTCH1/PTCH2.
- JAG1/JAG2 activates NOTCH1 group (NOTCH1, NOTCH2, NOTCH3, NOTCH4).
- NOTCH1 group induces expression of ERBB2, HES1/HES5, HEY1/HEY2/HEYL and FLT4.
- DLL3/DLL1/DLL4 activates NOTCH1 group.
- Fumarate inhibits EGLN2/EGLN3/EGLN1.
- EGLN2/EGLN3/EGLN1 has lost its interaction with HIF1A/EPAS1.
- HIF1A/EPAS1 induces expression of SLC2A1, VEGFA group (VEGFA, VEGFB, PGF, VEGFC, VEGFD), PDGFB, TGFB1/TGFB2/TGFB3 and TGFA.
- HIF1A/EPAS1 binds ARNT/ARNT2 and EP300/CREBBP.
- The complex of ELOB + ELOC + VHL + CUL2 + RBX1 has lost its interaction with HIF1A/EPAS1.
- Acrolein inhibits KEAP1.
- KEAP1 inhibits NFE2L2.
- NFE2L2 induces expression of HMOX1, NQO1, GSTM4 group (GSTM4, GSTM3, MGST2, MGST3, GSTO1, MGST1, GSTA4, GSTP1, 105085651 [GST], 105085652 [GST], 105085653 [GST], 105095002 [GST], 105095202 [GST], 105095203 [GST], 105095284 [GST], 105099533 [GST], 105099534 [GST], 105099546 [GST], 105099547 [GST], 105104415 [GSTP]) and TXNRD1/TXNRD3/TXNRD2.
- 4-Hydroxynonenal inhibits KEAP1.
- Superoxide inhibits KEAP1.
- Hydrogen peroxide inhibits KEAP1.
- Hydroperoxyl radical inhibits KEAP1.
- Hydroxyl radical inhibits KEAP1.
- FASLG activates FAS.
- FAS activates FADD.
- FADD activates CASP8.
- CASP8 activates BID.
- BID acts indirectly on 105092650 [CYC]/105095080 [CYC]/105098528 [CYC].
- 105092650 [CYC]/105095080 [CYC]/105098528 [CYC] activates CASP9.
- 105092650 [CYC]/105095080 [CYC]/105098528 [CYC] binds APAF1.
- CASP9 activates CASP3/CASP7.
- TGFB1/TGFB2/TGFB3 activates the complex of TGFBR1 + TGFBR2.
- The complex of TGFBR1 + TGFBR2 has lost its interaction with SMAD2/SMAD3.
- SMAD2/SMAD3 binds SMAD4.
- CASP3 activates DCC.
- DCC has lost its interaction with the complex of CASP9 + APPL1.
- The complex of CASP9 + APPL1 has lost its interaction with CASP3.
- KIF7 binds SUFU.
- Nitric oxide inhibits KEAP1.
- BCL2L1 inhibits BAX and BAK1.
- BAK1 activates 105092650 [CYC]/105095080 [CYC]/105098528 [CYC].
- BAX activates 105092650 [CYC]/105095080 [CYC]/105098528 [CYC].
- PMAIP1 inhibits BCL2.
- BCL2 inhibits BAX.
- BAD inhibits BCL2.
- BBC3 inhibits BCL2.
- BCL2L11 inhibits BCL2.
- MECOM activates the complex of CTBP2/CTBP1 + HDAC1/HDAC2.
- WNT1 group activates the complex of FZD1 group (FZD1, FZD7, FZD2, FZD3, FZD4, FZD8, FZD5, FZD6, FZD9, FZD10) + LRP6/LRP5.
- The complex of FZD1 group + LRP6/LRP5 activates DVL3/DVL2/DVL1.
- DVL3/DVL2/DVL1 inhibits GSK3B.
- GSK3B has lost its interaction with CTNNB1.
- CTNNB1 activates TCF7 group (TCF7, TCF7L1, TCF7L2, LEF1).
- TCF7 group induces expression of BIRC5, MYC and CCND1.
- F2 activates F2R group (F2R, F2RL3, LPAR1, LPAR2, LPAR3, LPAR4, LPAR5, LPAR6, AGTR1) and CXCR4.
- AGT activates F2R group and CXCR4.
- FRAT1/FRAT2 binds DVL3/DVL2/DVL1.
- RUNX1/MECOM activates the complex of CTBP2/CTBP1 + HDAC1/HDAC2.
- Prostaglandin E2 activates PTGER1 group (PTGER1, PTGER2, PTGER3, PTGER4).
- CXCL12 activates CXCR4.
- 1-Acyl-sn-glycerol 3-phosphate activates F2R group and CXCR4.
- 105092872 [CDKN2A] has lost its interaction with MDM2.
- MDM2 inhibits TP53.
- TP53 has lost its interaction with CDKN1A, GADD45G/GADD45A/GADD45B, BAK1, POLK, BAX and DDB2.
- CDKN1A inhibits the complex of CCND1/CCND2/CCND3 + CDK4/CDK6.
- The complex of CCND1/CCND2/CCND3 + CDK4/CDK6 phosphorylates RB1.
- RB1 dissociates from E2F1/E2F2/E2F3.
- COL4A4 group (COL4A4, COL4A3, COL4A2, COL4A1, COL4A6, COL4A5, LAMA2, LAMA1, LAMA3, LAMA5, LAMA4, LAMB1, LAMB2, LAMB3, LAMB4, LAMC1, LAMC2, LAMC3, FN1) activates the complex of ITGB1 + ITGA2 group (ITGA2, ITGA2B, ITGA3, ITGA6, ITGAV).
- The complex of ITGB1 + ITGA2 group activates PTK2.
- PTK2 activates PIK3CA group (PIK3CA, PIK3CB, PIK3CD, PIK3R1, PIK3R3, PIK3R2).
- PIK3CA group activates Phosphatidylinositol-3,4,5-trisphosphate.
- Phosphatidylinositol-3,4,5-trisphosphate activates AKT2/AKT3/AKT1.
- AKT2/AKT3/AKT1 inhibits GSK3B, CASP9, BAD, FOXO1, CDKN1B and CDKN1A by phosphorylation.
- AKT2/AKT3/AKT1 activates CHUK/IKBKB/IKBKG, MTOR and MDM2 by phosphorylation.
- CHUK/IKBKB/IKBKG phosphorylates NFKBIA.
- NFKBIA dissociates from NFKB1/NFKB2/RELA.
- NFKB1/NFKB2/RELA induces expression of PTGS2, NOS2, BCL2, BIRC2 group (BIRC2, BIRC3, XIAP, BIRC7), BCL2L1, TRAF1 group (TRAF1, TRAF2, TRAF3, TRAF4, TRAF5, TRAF6) and CCND1.
- MTOR activates RPS6KB1/RPS6KB2 by phosphorylation.
- BAD inhibits BCL2L1.
- F2 activates BDKRB1 group (BDKRB1, BDKRB2, EDNRA, EDNRB).
- BDKRB1 group activates GNA11/105087414 [GNAQ].
- GNA11/105087414 [GNAQ] activates PLCB2 group (PLCB2, PLCB1, PLCB4, PLCB3).
- PLCB2 group activates D-myo-Inositol 1,4,5-trisphosphate, Diacylglycerol and Calcium cation.
- Calcium cation activates RASGRP1 group (RASGRP1, RASGRP2, RASGRP3, RASGRP4).
- RASGRP1 group activates KRAS/HRAS/NRAS.
- KRAS/HRAS/NRAS activates ARAF/BRAF/RAF1, PIK3CA group, RASSF1 and RALGDS.
- ARAF/BRAF/RAF1 activates MAP2K1/MAP2K2 by phosphorylation.
- MAP2K1/MAP2K2 activates MAPK1/MAPK3 by phosphorylation.
- MAPK1/MAPK3 activates JUN, FOS, MYC, ETS1 and RPS6KA5 by phosphorylation.
- MYC induces expression of VEGFA group, CXCL8, MMP1/MMP2/MMP9, CCND1 and CDK4.
- FOS induces expression of VEGFA group, CXCL8, MMP1/MMP2/MMP9, CCND1 and CDK4.
- JUN induces expression of VEGFA group, CXCL8, MMP1/MMP2/MMP9, CCND1 and CDK4.
- RPS6KA5 induces expression of MYC.
- ETS1 induces expression of VEGFA group, MMP1/MMP2/MMP9, CXCL8, CCND1 and CDK4.
- RASSF1 has lost its interaction with STK4 and CCND1.
- RALGDS activates RALA/RALB and RAC2/RAC3/RHOA.
- RAC2/RAC3/RHOA acts indirectly on MAPK10/MAPK8/MAPK9.
- RALA/RALB activates RALBP1 and PLD1/PLD2.
- PLD1/PLD2 activates Phosphatidate.
- RALBP1 inhibits CDC42/RAC2/RAC3.
- Diacylglycerol activates PRKCA/PRKCB/PRKCG and RASGRP1 group.
- KNG1 activates BDKRB1 group.
- EDN1 activates BDKRB1 group.
- BCR/ABL1 activates STAT5B/105090457 [STAT5A] and GRB2.
- BCR/ABL1 activates the complex of CRK/CRKL + CBL by phosphorylation.
- The complex of CRK/CRKL + CBL activates PIK3CA group.
- STAT5B/105090457 [STAT5A] induces expression of BCL2L1 and PIM1/PIM2.
- GRB2 activates SOS2/SOS1.
- SOS2/SOS1 activates KRAS/HRAS/NRAS.
- PTEN has lost its interaction with Phosphatidylinositol-3,4,5-trisphosphate.
- NKX3-1 has lost its interaction with AKT2/AKT3/AKT1.
- 105092872 [CDKN2A] has lost its interaction with the complex of CCND1/CCND2/CCND3 + CDK4/CDK6.
- TERT activates DNA.
- The complex of MYC + MAX inhibits ZBTB17.
- The complex of MYC + MAX induces expression of CKS2/CKS1B.
- ZBTB17 induces expression of CDKN2B.
- CDKN2B inhibits the complex of CCND1/CCND2/CCND3 + CDK4/CDK6.
- CKS2/CKS1B activates the complex of SKP2 + SKP1/CUL1/RBX1.
- The complex of SKP2 + SKP1/CUL1/RBX1 inhibits CDKN1B.
- CDKN1B inhibits the complex of CDK2 + CCNE2/CCNE1.
- The complex of CDK2 + CCNE2/CCNE1 phosphorylates RB1.
- AGT activates BDKRB1 group.
- IL2 group (IL2, IL4, IL5, IL6, IL7, IL12A, IL12B, IL13, IL15, IL23A, EPO, IFNG, 105095932 [IFNA], 105105457 [IFNA], 105105461 [IFNA], 105105541 [IFNA], 116152603 [IFNA], 116152604 [IFNA]) activates IL2RA group (IL2RA, IL2RB, IL2RG, IL3RA, IL4R, IL5RA, IL6R, IL6ST, IL7R, IL12RB1, IL12RB2, IL13RA1, IL15RA, IL23R, EPOR, IFNAR1, IFNAR2, IFNGR1, IFNGR2, 105105201 [CSF2RB], 105105214 [CSF2RB], 105106568 [CSF2RB]).
- IL2RA group activates JAK1/JAK2/JAK3.
- JAK1/JAK2/JAK3 activates STAT3, STAT1, STAT5B/105090457 [STAT5A] and STAT2/STAT4/STAT6 by phosphorylation.
- STAT3 induces expression of VEGFA group.
- STAT1 induces expression of VEGFA group.
- TGFA activates EGFR.
- EGFR activates PIK3CA group, JAK1/JAK2/JAK3 and PLCG1/PLCG2.
- PLCG1/PLCG2 activates Diacylglycerol and Calcium cation.
- PRKCA/PRKCB/PRKCG activates ARAF/BRAF/RAF1 and ELK1.
- PRKCA/PRKCB/PRKCG acts indirectly on KRAS/HRAS/NRAS.
- Calcium cation activates PRKCA/PRKCB/PRKCG and CALM2 group (CALM2, CALML4, CALM1, CALM3, CALML6, CALML5).
- CALM2 group activates CAMK2D group (CAMK2D, CAMK2B, CAMK2G, CAMK2A).
- CAMK2D group indirectly activates KRAS/HRAS/NRAS.
- PDGFA/PDGFB activates PDGFRA/PDGFRB.
- PDGFRA/PDGFRB activates PLCG1/PLCG2, GRB2 and PIK3CA group.
- IGF1/IGF2 activates IGF1R.
- IGF1R activates PLCG1/PLCG2, GRB2 and PIK3CA group.
- KITLG activates KIT.
- KIT activates PIK3CA group and GRB2.
- FLT3LG activates FLT3.
- FLT3 activates PIK3CA group and GRB2.
- EGF activates EGFR.
- ERBB2 activates PIK3CA group and JAK1/JAK2/JAK3.
- EML4/ALK activates JAK1/JAK2/JAK3 and PIK3CA group.
- EML4/ALK indirectly activates KRAS/HRAS/NRAS.
- RASSF5 binds RASSF1.
- HGF activates MET.
- MET activates GRB2.
- FGF1 group (FGF1, FGF2, FGF8, FGF18, FGF6, FGF5, FGF22, FGF16, FGF9, FGF20, FGF17, FGF4, FGF7, FGF10, FGF19, FGF21, FGF23, 116157091 [FGF]) activates FGFR1 group (FGFR1, FGFR2, FGFR3, FGFR4).
- FGFR1 group activates GRB2.
- NTRK1 group (NTRK1, TPM3, TPR, TFG) acts indirectly on KRAS/HRAS/NRAS.
- RET/CCDC6/NCOA4 acts indirectly on KRAS/HRAS/NRAS.
- RASSF1 has lost its interaction with KRAS/HRAS/NRAS.
- DAPK1/DAPK2/DAPK3 has lost its interaction with MAPK1/MAPK3.
- PAX8/PPARG binds RXRA/RXRB/RXRG.
- Estradiol-17beta binds the complex of NCOA1/NCOA3 + FOS/JUN/SP1 + ESR1/ESR2.
- The complex of NCOA1/NCOA3 + FOS/JUN/SP1 + ESR1/ESR2 induces expression of CCND1, MYC and PPARD.
- ZBTB16/RARA induces expression of JUP and CCNA2/CCNA1.
- JUP induces expression of PPARD, MYC and CCND1.
- JUP binds TCF7 group.
- PML/RARA inhibits SPI1.
- PML/RARA induces expression of JUP and CCNA2/CCNA1.
- SPI1 has lost its interaction with CSF3R, 105103092 [CSF2RA] and CSF1R.
- RUNX1/RUNX1T1 inhibits SPI1 and CEBPA.
- RUNX1/RUNX1T1 induces expression of JUP.
- RUNX1/RUNX1T1 has lost its interaction with CSF1R.
- CEBPA has lost its interaction with CSF3R, IL6, E2F1/E2F2/E2F3 and MYC.
- RUNX1 has lost its interaction with CSF1R.
- EML4/ALK activates PLCG1/PLCG2.
- Retinoate/9-cis-Retinoic acid has lost its interaction with the complex of RARB + RXRA/RXRB/RXRG.
- Estradiol-17beta binds ESR1/ESR2.

[Genes]
- WNT2 (105085323): protein Wnt-2 [K00182]
- WNT2B (105102049): protein Wnt-2b isoform X1 [K00182]
- WNT3 (105090437): proto-oncogene Wnt-3 isoform X2 [K00312]
- WNT3A (105094160): protein Wnt-3a [K00312]
- NQO1 (105088393): NAD(P)H dehydrogenase [quinone] 1 isoform X1 [K00355; EC 1.6.5.2]
- WNT4 (105088869): protein Wnt-4 [K00408]
- WNT5A (105089783): protein Wnt-5a isoform X2 [K00444]
- WNT5B (105102929): protein Wnt-5b [K00444]
- WNT6 (105096131): LOW QUALITY PROTEIN: protein Wnt-6 [K00445]
- HMOX1 (105097386): heme oxygenase 1 [K00510; EC 1.14.14.18]
- WNT7B (105091978): protein Wnt-7b isoform X1 [K00572]
- WNT7A (105093166): protein Wnt-7a [K00572]
- WNT8B (105084321): protein Wnt-8b [K00714]
- WNT8A (105090590): protein Wnt-8a [K00714]
- 105085651: glutathione S-transferase Mu 1 isoform X2 [K00799; EC 2.5.1.18]
- 105085652: glutathione S-transferase Mu 1 [K00799; EC 2.5.1.18]
- 105085653: glutathione S-transferase Mu 1-like isoform X2 [K00799; EC 2.5.1.18]
- GSTM4 (105085655): LOW QUALITY PROTEIN: glutathione S-transferase Mu 4 [K00799; EC 2.5.1.18]
- GSTM3 (105085656): glutathione S-transferase Mu 3 [K00799; EC 2.5.1.18]
- MGST2 (105087091): microsomal glutathione S-transferase 2 [K00799; EC 2.5.1.18]
- MGST3 (105092714): microsomal glutathione S-transferase 3 [K00799; EC 2.5.1.18]
- 105095002: glutathione S-transferase omega-2 isoform X1 [K00799; EC 2.5.1.18]
- GSTO1 (105095004): glutathione S-transferase omega-1 [K00799; EC 2.5.1.18]
- 105095202: glutathione S-transferase theta-1 isoform X1 [K00799; EC 2.5.1.18]
- 105095203: glutathione S-transferase theta-3 [K00799; EC 2.5.1.18]
- 105095284: glutathione S-transferase theta-4 isoform X1 [K00799; EC 2.5.1.18]
- MGST1 (105096502): microsomal glutathione S-transferase 1 [K00799; EC 2.5.1.18]
- 105099533: glutathione S-transferase A1 isoform X1 [K00799; EC 2.5.1.18]
- 105099534: glutathione S-transferase A2 [K00799; EC 2.5.1.18]
- GSTA4 (105099535): glutathione S-transferase A4 [K00799; EC 2.5.1.18]
- 105099546: glutathione S-transferase-like [K00799; EC 2.5.1.18]
- 105099547: glutathione S-transferase A4-like [K00799; EC 2.5.1.18]
- PIK3CA (105085928): phosphatidylinositol 4,5-bisphosphate 3-kinase catalytic subunit alpha isoform [K00922; EC 2.7.1.153]
- PIK3CB (105086305): phosphatidylinositol 4,5-bisphosphate 3-kinase catalytic subunit beta isoform [K00922; EC 2.7.1.153]
- PIK3CD (105107003): phosphatidylinositol 4,5-bisphosphate 3-kinase catalytic subunit delta isoform [K00922; EC 2.7.1.153]
- WNT9B (105090501): protein Wnt-9b [K01064]
- WNT9A (105094161): protein Wnt-9a [K01064]
- PTEN (105088956): phosphatidylinositol 3,4,5-trisphosphate 3-phosphatase and dual-specificity protein phosphatase PTEN [K01110; EC 3.1.3.16, 3.1.3.48, 3.1.3.67]
- PLD1 (105085948): phospholipase D1 isoform X5 [K01115; EC 3.1.4.4]
- PLD2 (105101475): phospholipase D2 isoform X2 [K01115; EC 3.1.4.4]
- PLCG1 (105085024): 1-phosphatidylinositol 4,5-bisphosphate phosphodiesterase gamma-1 isoform X1 [K01116; EC 3.1.4.11]
- F2 (105106867): LOW QUALITY PROTEIN: prothrombin [K01313; EC 3.4.21.5]
- WNT10A (105096132): protein Wnt-10a [K01357]
- WNT10B (105103814): protein Wnt-10b [K01357]
- WNT11 (105097257): protein Wnt-11 isoform X1 [K01384]
- MMP1 (105087169): interstitial collagenase [K01388; EC 3.4.24.7]
- MMP2 (105097506): 72 kDa type IV collagenase isoform X1 [K01398; EC 3.4.24.24]
- MMP9 (105087845): matrix metalloproteinase-9 [K01403; EC 3.4.24.35]
- WNT16 (105085333): protein Wnt-16 [K01558]
- FH (105099273): fumarate hydratase, mitochondrial isoform X1 [K01679; EC 4.2.1.2]
- APAF1 (105097442): apoptotic protease-activating factor 1 isoform X1 [K02084]
- APC (105095381): adenomatous polyposis coli protein isoform X4 [K02085]
- APC2 (105104128): LOW QUALITY PROTEIN: adenomatous polyposis coli protein 2 [K02085]
- CDK4 (105100330): cyclin-dependent kinase 4 [K02089; EC 2.7.11.22]
- CDK6 (105088747): cyclin-dependent kinase 6 isoform X2 [K02091; EC 2.7.11.22]
- CTNNB1 (105084622): catenin beta-1 [K02105]
- AXIN1 (105098424): axin-1 isoform X1 [K02157]
- BAD (105101547): bcl2-associated agonist of cell death isoform X1 [K02158]
- BAX (105102890): apoptosis regulator BAX [K02159]
- BCL2 (105088999): LOW QUALITY PROTEIN: apoptosis regulator Bcl-2 [K02161]
- CALM2 (105092364): calmodulin-2 [K02183]
- CALML4 (105093281): calmodulin-like protein 4 isoform X1 [K02183]
- CALM1 (105096001): calmodulin-1 [K02183]
- CALM3 (105104026): calmodulin-3 [K02183]
- CALML6 (105105602): LOW QUALITY PROTEIN: calmodulin-like protein 6 [K02183]
- CALML5 (116147086): calmodulin-like [K02183]
- CASP3 (105084433): caspase-3 [K02187; EC 3.4.22.56]
- CDK2 (105086385): cyclin-dependent kinase 2 isoform X1 [K02206; EC 2.7.11.22]
- CKS2 (105086409): cyclin-dependent kinase regulatory subunit CKS1 [K02219]
- CKS1B (105088995): cyclin-dependent kinase regulatory subunit CKS1 [K02219]
- FZD2 (105094444): frizzled-2 [K02235]
- FZD3 (105102079): frizzled-3 [K02329]
- DVL3 (105085889): LOW QUALITY PROTEIN: segment polarity protein dishevelled homolog DVL-3 [K02353]
- DVL2 (105103047): segment polarity protein dishevelled [K02353]
- DVL1 (105105575): segment polarity protein dishevelled homolog DVL-1 isoform X1 [K02353]
- FZD4 (105097946): frizzled-4 [K02354]
- FADD (105104389): LOW QUALITY PROTEIN: FAS-associated death domain protein [K02373]
- FZD8 (105093254): LOW QUALITY PROTEIN: frizzled-8 [K02375]
- FZD5 (105093559): LOW QUALITY PROTEIN: frizzled-5 [K02375]
- FZD6 (105090522): frizzled-6 [K02376]
- FZD1 (105087377): LOW QUALITY PROTEIN: frizzled-1 [K02432]
- FZD7 (105098968): frizzled-7 [K02432]
- NFKB1 (105089560): nuclear factor NF-kappa-B p105 subunit isoform X1 [K02580]
- NOTCH1 (105105795): neurogenic locus notch homolog protein 1 [K02599]
- TCF7 (105090254): LOW QUALITY PROTEIN: transcription factor 7 [K02620]
- PIK3R1 (105084758): phosphatidylinositol 3-kinase regulatory subunit alpha isoform X1 [K02649]
- PIK3R3 (105092913): phosphatidylinositol 3-kinase regulatory subunit gamma isoform X2 [K02649]
- PIK3R2 (105101867): phosphatidylinositol 3-kinase regulatory subunit beta isoform X1 [K02649]
- PRKCA (105092299): protein kinase C alpha type isoform X1 [K02677; EC 2.7.11.13]
- ETS1 (105094269): protein C-ets-1 isoform X1 [K02678]
- HRAS (105105427): GTPase HRas isoform X1 [K02833]
- FZD9 (105089729): frizzled-9 [K02842]
- FZD10 (105092660): LOW QUALITY PROTEIN: frizzled-10 [K02842]
- LRP6 (105094238): low-density lipoprotein receptor-related protein 6 isoform X1 [K03068]
- LRP5 (105104473): low-density lipoprotein receptor-related protein 5 isoform X1 [K03068]
- FRAT1 (105084375): proto-oncogene FRAT1 [K03069]
- GSK3B (105090321): glycogen synthase kinase-3 beta isoform X1 [K03083; EC 2.7.11.26]
- SKP1 (105090262): S-phase kinase-associated protein 1 [K03094]
- FRAT2 (116155842): GSK-3-binding protein FRAT2 [K03096]
- SOS2 (105091467): LOW QUALITY PROTEIN: son of sevenless homolog 2 [K03099]
- SOS1 (105103654): son of sevenless homolog 1 isoform X1 [K03099]
- TRAF1 (105104470): TNF receptor-associated factor 1 [K03172]
- TRAF2 (105106196): TNF receptor-associated factor 2 isoform X1 [K03173; EC 2.3.2.27]
- TRAF3 (105103454): TNF receptor-associated factor 3 isoform X1 [K03174]
- TRAF6 (105106823): TNF receptor-associated factor 6 [K03175; EC 2.3.2.27]
- NTRK1 (105105672): high affinity nerve growth factor receptor [K03176; EC 2.7.10.1]
- WNT1 (105103785): proto-oncogene Wnt-1 [K03209]
- CUL1 (105085195): cullin-1 [K03347]
- POLK (105084801): DNA polymerase kappa isoform X1 [K03511; EC 2.7.7.7]
- RBX1 (105091911): E3 ubiquitin-protein ligase RBX1 [K03868; EC 2.3.2.32]
- CUL2 (105085988): cullin-2 isoform X1 [K03870]
- VHL (105093118): von Hippel-Lindau disease tumor suppressor [K03871]
- ELOC (105088550): elongin-C [K03872]
- ELOB (105099696): elongin-B [K03873]
- SKP2 (105086996): S-phase kinase-associated protein 2 isoform X1 [K03875]
- KNG1 (105085847): kininogen-1 isoform X2 [K03898]
- F2R (105084810): proteinase-activated receptor 1 isoform X1 [K03914]
- BDKRB1 (105095510): B1 bradykinin receptor [K03915]
- BDKRB2 (105095501): B2 bradykinin receptor [K03916]
- HSP90AB1 (105088639): heat shock protein HSP 90-beta [K04079]
- HSP90AA1 (105103462): heat shock protein HSP 90-alpha [K04079]
- AGTR1 (105089509): type-1 angiotensin II receptor [K04166]
- CXCR4 (105092280): C-X-C chemokine receptor type 4 [K04189]
- EDNRA (105091204): endothelin-1 receptor [K04197]
- EDNRB (105103153): endothelin receptor type B [K04198]
- F2RL3 (105101898): proteinase-activated receptor 4 [K04236]
- PTGER1 (116148424): LOW QUALITY PROTEIN: prostaglandin E2 receptor EP1 subtype [K04258]
- PTGER2 (105091422): prostaglandin E2 receptor EP2 subtype isoform X1 [K04259]
- PTGER3 (105096638): prostaglandin E2 receptor EP3 subtype isoform X3 [K04260]
- PTGER4 (105106911): prostaglandin E2 receptor EP4 subtype [K04261]
- LPAR6 (105101802): lysophosphatidic acid receptor 6 [K04273]
- LPAR4 (105090092): lysophosphatidic acid receptor 4 [K04275]
- LPAR1 (105096434): lysophosphatidic acid receptor 1 isoform X1 [K04289]
- LPAR2 (105103737): lysophosphatidic acid receptor 2 [K04291]
- LPAR3 (105095047): lysophosphatidic acid receptor 3 [K04294]
- PRKACB (105095035): cAMP-dependent protein kinase catalytic subunit beta isoform X1 [K04345; EC 2.7.11.11]
- PRKACA (105100776): cAMP-dependent protein kinase catalytic subunit alpha [K04345; EC 2.7.11.11]
- GNA12 (105086681): guanine nucleotide-binding protein subunit alpha-12 [K04346]
- GNG14 (105104066): putative guanine nucleotide-binding protein G(I)/G(S)/G(O) subunit gamma-14 isoform X3 [K04347]
- GNG12 (116156911): guanine nucleotide-binding protein G(I)/G(S)/G(O) subunit gamma-12 [K04347]
- RASGRP1 (105096898): RAS guanyl-releasing protein 1 [K04350]
- EGF (105089905): pro-epidermal growth factor isoform X1 [K04357]
- FGF8 (105084385): fibroblast growth factor 8 isoform X1 [K04358]
- FGF18 (105089379): fibroblast growth factor 18 isoform X1 [K04358]
- FGF6 (105091325): fibroblast growth factor 6 [K04358]
- FGF5 (105091789): fibroblast growth factor 5 isoform X1 [K04358]
- FGF22 (105093420): fibroblast growth factor 22 isoform X1 [K04358]
- FGF16 (105095567): fibroblast growth factor 16 [K04358]
- FGF9 (105096404): LOW QUALITY PROTEIN: fibroblast growth factor 9 [K04358]
- FGF20 (105102396): LOW QUALITY PROTEIN: fibroblast growth factor 20 [K04358]
- FGF17 (105102821): fibroblast growth factor 17 isoform X1 [K04358]
- FGF4 (105104468): fibroblast growth factor 4 [K04358]
- FGF7 (105104761): fibroblast growth factor 7 [K04358]
- FGF10 (105107148): fibroblast growth factor 10 [K04358]
- 116157091: fibroblast growth factor 9 [K04358]
- PDGFA (105102061): platelet-derived growth factor subunit A isoform X1 [K04359]
- EGFR (105105749): LOW QUALITY PROTEIN: epidermal growth factor receptor [K04361; EC 2.7.10.1]
- FGFR1 (105105270): fibroblast growth factor receptor 1 isoform X1 [K04362; EC 2.7.10.1]
- PDGFRA (105103397): platelet-derived growth factor receptor alpha [K04363; EC 2.7.10.1]
- GRB2 (105104642): growth factor receptor-bound protein 2 [K04364]
- BRAF (105091663): serine/threonine-protein kinase B-raf isoform X1 [K04365; EC 2.7.11.1]
- RAF1 (105093099): RAF proto-oncogene serine/threonine-protein kinase isoform X1 [K04366; EC 2.7.11.1]
- MAP2K1 (105093267): dual specificity mitogen-activated protein kinase kinase 1 [K04368; EC 2.7.12.2]
- MAP2K2 (105105302): dual specificity mitogen-activated protein kinase kinase 2 isoform X1 [K04369; EC 2.7.12.2]
- MAPK1 (105095214): mitogen-activated protein kinase 1 [K04371; EC 2.7.11.24]
- MAPK3 (105102769): mitogen-activated protein kinase 3 [K04371; EC 2.7.11.24]
- ELK1 (105102861): ETS domain-containing protein Elk-1 [K04375]
- MYC (105096445): myc proto-oncogene protein [K04377]
- FOS (105086086): proto-oncogene c-Fos [K04379]
- AXIN2 (105085712): axin-2 isoform X1 [K04385]
- TGFBR2 (105087202): TGF-beta receptor type-2 [K04388; EC 2.7.11.30]
- FASLG (105092770): tumor necrosis factor ligand superfamily member 6 [K04389]
- FAS (105102832): tumor necrosis factor receptor superfamily member 6 isoform X1 [K04390]
- CDC42 (105088868): cell division control protein 42 homolog isoform X1 [K04393]
- CASP7 (105091687): caspase-7 [K04397; EC 3.4.22.60]
- CASP8 (105099181): caspase-8 [K04398; EC 3.4.22.61]
- CASP9 (105107056): LOW QUALITY PROTEIN: caspase-9 [K04399; EC 3.4.22.62]
- GADD45G (105086406): growth arrest and DNA damage-inducible protein GADD45 gamma [K04402]
- GADD45A (105096626): growth arrest and DNA damage-inducible protein GADD45 alpha isoform X1 [K04402]
- GADD45B (105103609): growth arrest and DNA damage-inducible protein GADD45 beta [K04402]
- STK4 (105087816): serine/threonine-protein kinase 4 [K04411]
- CRK (105088123): adapter molecule crk isoform X1 [K04438]
- CRKL (105095221): crk-like protein [K04438]
- MAPK10 (105091591): mitogen-activated protein kinase 10 isoform X4 [K04440; EC 2.7.11.24]
- MAPK8 (105094659): mitogen-activated protein kinase 8 isoform X1 [K04440; EC 2.7.11.24]
- MAPK9 (105100625): mitogen-activated protein kinase 9 isoform X1 [K04440; EC 2.7.11.24]
- RPS6KA5 (105095956): ribosomal protein S6 kinase alpha-5 isoform X1 [K04445; EC 2.7.11.1]
- JAK2 (105101970): tyrosine-protein kinase JAK2 [K04447; EC 2.7.10.2]
- JUN (105092850): LOW QUALITY PROTEIN: transcription factor AP-1 [K04448]
- TP53 (105103011): cellular tumor antigen p53 [K04451]
- MAX (105086182): protein max isoform X1 [K04453]
- AKT2 (105093393): RAC-beta serine/threonine-protein kinase isoform X1 [K04456; EC 2.7.11.1]
- AKT3 (105099264): RAC-gamma serine/threonine-protein kinase isoform X3 [K04456; EC 2.7.11.1]
- AKT1 (105104845): RAC-alpha serine/threonine-protein kinase isoform X1 [K04456; EC 2.7.11.1]
- MECOM (105085966): histone-lysine N-methyltransferase MECOM isoform X1 [K04462; EC 2.1.1.367]
- CHUK (105084316): inhibitor of nuclear factor kappa-B kinase subunit alpha isoform X1 [K04467; EC 2.7.11.10]
- NFKB2 (105084352): nuclear factor NF-kappa-B p100 subunit isoform X1 [K04469]
- RAD51 (105096876): DNA repair protein RAD51 homolog 1 [K04482]
- TCF7L1 (105104146): transcription factor 7-like 1 [K04490]
- TCF7L2 (105091689): transcription factor 7-like 2 isoform X1 [K04491]
- LEF1 (105105289): lymphoid enhancer-binding factor 1 isoform X1 [K04492]

Name of this pathway: Pathways in cancer - Camelus dromedarius (Arabian camel)
KEGG pathway cdk05200
Class: Human Diseases > Cancer: overview
